DNA replication in Elizabethkingia meningoseptica

Class: Genetic information processing. Proteins placed by automatic annotation (unreviewed entries).

Other members. Genes: BMF97_15285 (A0A1V3TX66)
